Fatty acid biosynthesis in Thermoflexibacter ruber

Class: Lipid metabolism. Proteins placed by automatic annotation (unreviewed entries).

Member: beta-ketoacyl-[acyl-carrier-protein] synthase III (EC 2.3.1.180). Genes: fabH (SAMN04488541_10139, A0A1I2F9S7), fabH (SAMN04488541_101769, A0A1I2GBE6)
  malonyl-[ACP] + acetyl-CoA + H(+) = 3-oxobutanoyl-[ACP] + CO2 + CoA [RHEA:12080]
Member: 3-oxoacyl-[acyl-carrier-protein] reductase (EC 1.1.1.100). Genes: SAMN04488541_105315 (A0A1I2JKL4)
  a (3R)-hydroxyacyl-[ACP] + NADP(+) = a 3-oxoacyl-[ACP] + NADPH + H(+) [RHEA:17397]
Member: beta-ketoacyl-[acyl-carrier-protein] synthase I (EC 2.3.1.41); beta-ketoacyl-[acyl-carrier-protein] synthase II (EC 2.3.1.179). Genes: SAMN04488541_104818 (A0A1I2JIE4)
  a fatty acyl-[ACP] + malonyl-[ACP] + H(+) = a 3-oxoacyl-[ACP] + holo-[ACP] + CO2 [RHEA:22836]
  (9Z)-hexadecenoyl-[ACP] + malonyl-[ACP] + H(+) = 3-oxo-(11Z)-octadecenoyl-[ACP] + holo-[ACP] + CO2 [RHEA:55040]
Other members. Genes: SAMN04488541_10138 (A0A1I2FB55), acpP (SAMN04488541_104819, A0A1I2JHF3)
